# beta-Alanine metabolism - Candidatus Pelagisphaera phototrophica
KEGG pathway ppht00410
Organism: Candidatus Pelagisphaera phototrophica (Prokaryotes > Bacteria > Verrucomicrobiota > Pelagisphaera)
The steps and any description are KEGG's general ones. This genome's genes are matched to them by orthology.
Class: Metabolism > Metabolism of other amino acids

Reactions
* beta-Alanine => Pantothenate. ATP + (R)-Pantoate + beta-Alanine <=> AMP + Diphosphate + Pantothenate (R02473, EC 6.3.2.1). Catalysed by pantoate--beta-alanine ligase: panC (GA004_01120).
* L-Aspartate => beta-Alanine. L-Aspartate <=> beta-Alanine + CO2 (R00489, EC 4.1.1.11). Catalysed by aspartate 1-decarboxylase: GA004_01110.
* 3-Aminopropanal => beta-Alanine. 3-Aminopropanal + NAD+ + H2O <=> beta-Alanine + NADH + H+ (R00904, EC 1.2.1.3). Catalysed by aldehyde dehydrogenase (NAD+): GA004_10020.
* 4-Aminobutyraldehyde => 4-Aminobutanoate. 4-Aminobutyraldehyde + NAD+ + H2O <=> 4-Aminobutanoate + NADH + H+ (R02549, EC 1.2.1.3). Catalysed by aldehyde dehydrogenase (NAD+): GA004_10020.
